Valine, leucine and isoleucine biosynthesis - Flagellimonas ulvae
KEGG pathway fue00290
Organism: Flagellimonas ulvae (Prokaryotes > Bacteria > Bacteroidota > Flagellimonas)
Projected from a reference pathway through KEGG orthologs, so not all of it need apply to this organism.
Only part of this genome's gene assignments is listed here.
Class: Metabolism > Amino acid metabolism

Isoleucine biosynthesis, pyruvate => 2-oxobutanoate (module M00535, complete in this genome)
1) Pyruvate => (R)-2-Methylmalate. Reaction R07399.
2) (R)-2-Methylmalate => 2-Methylmaleate. (R)-2-Methylmalate <=> 2-Methylmaleate + H2O (R03896, EC 4.2.1.35). Catalysed by 3-isopropylmalate/(R)-2-methylmalate dehydratase small subunit: leuD (ACOKFD_03905).
3) 2-Methylmaleate => D-erythro-3-Methylmalate. 2-Methylmaleate + H2O <=> D-erythro-3-Methylmalate (R03898, EC 4.2.1.35). Catalysed by 3-isopropylmalate/(R)-2-methylmalate dehydratase small subunit: leuD.
4) D-erythro-3-Methylmalate => 2-Oxobutanoate. 2-Oxobutanoate + CO2 + NADH + H+ <=> D-erythro-3-Methylmalate + NAD+ (R00994, EC 1.1.1.85). Catalysed by 3-isopropylmalate dehydrogenase: leuB (ACOKFD_03915).

Further reactions
- Pyruvate => (S)-2-Acetolactate. (S)-2-Acetolactate + CO2 <=> 2 Pyruvate (R00226, EC 2.2.1.6). Catalysed by acetolactate synthase I/III small subunit: ilvN (ACOKFD_03935).
- 2-Oxobutanoate => (S)-2-Aceto-2-hydroxybutanoate. Pyruvate + 2-Oxobutanoate <=> (S)-2-Aceto-2-hydroxybutanoate + CO2 (R08648, EC 2.2.1.6). Catalysed by acetolactate synthase I/III small subunit: ilvN.
- alpha-Isopropylmalate <=> 2-Isopropylmaleate. alpha-Isopropylmalate <=> 2-Isopropylmaleate + H2O (R03968, EC 4.2.1.33). Catalysed by 3-isopropylmalate/(R)-2-methylmalate dehydratase small subunit: leuD.
- (2R,3S)-3-Isopropylmalate <=> 2-Isopropylmaleate. (2R,3S)-3-Isopropylmalate <=> 2-Isopropylmaleate + H2O (R04001, EC 4.2.1.33). Catalysed by 3-isopropylmalate/(R)-2-methylmalate dehydratase small subunit: leuD.
- (2R,3S)-3-Isopropylmalate <=> (2S)-2-Isopropyl-3-oxosuccinate. (2R,3S)-3-Isopropylmalate + NAD+ <=> (2S)-2-Isopropyl-3-oxosuccinate + NADH + H+ (R04426, EC 1.1.1.85). Catalysed by 3-isopropylmalate dehydrogenase: leuB.

Modules complete in this genome
- Isoleucine biosynthesis, pyruvate => 2-oxobutanoate (M00535)
